Organism: Bradyrhizobium oligotrophicum S58. Proteins placed by automatic annotation (unreviewed entries).

Sub-pathway: S-methyl-5-thio-alpha-D-ribose 1-phosphate from S-methyl-5'-thioadenosine (phosphorylase route)
Step 1 of 1: S-methyl-5'-thioadenosine phosphorylase (EC 2.4.2.28). Genes: mtnP (S58_05720, M4Z1S9)
  S-methyl-5'-thioadenosine + phosphate = 5-(methylsulfanyl)-alpha-D-ribose 1-phosphate + adenine [RHEA:11852]

Sub-pathway: L-methionine from S-methyl-5-thio-alpha-D-ribose 1-phosphate
Step 1 of 6: S-methyl-5-thioribose-1-phosphate isomerase (EC 5.3.1.23). Genes: mtnA (S58_05730, M4Z1K2)
  5-(methylsulfanyl)-alpha-D-ribose 1-phosphate = 5-(methylsulfanyl)-D-ribulose 1-phosphate [RHEA:19989]

Pathway: L-methionine biosynthesis via salvage pathway (amino-acid biosynthesis) in Bradyrhizobium oligotrophicum S58.
